Carbamoyl phosphate degradation in Romboutsia maritimum

Class: Metabolic intermediate metabolism. Proteins placed by automatic annotation (unreviewed entries).

Sub-pathway: CO(2) and NH(3) from carbamoyl phosphate
Step 1 of 1: carbamate kinase (EC 2.7.2.2). Genes: CHF27_013415 (A0A371IPM7), arcC (CHF27_010550, A0A371IRB2), CHF27_008320 (A0A371ISL4)
  hydrogencarbonate + NH4(+) + ATP = carbamoyl phosphate + ADP + H2O + H(+) [RHEA:10152]
